Cyanoamino acid metabolism - Cicer arietinum (chickpea)
KEGG pathway cam00460
Organism: Cicer arietinum (chickpea) (Eukaryotes > Plants > Eudicots > Pea family)
Genes are placed on KEGG's reference pathway by orthology. The organism may not use every step.
Class: Metabolism > Metabolism of other amino acids

Reactions:
- Formamide => Ammonia. Formamide + H2O <=> Formate + Ammonia (R00524, EC 3.5.1.49). Catalysed by formamidase: 101508598.
- Hydrogen cyanide + L-Cysteine => 3-Cyano-L-alanine. L-Cysteine + Hydrogen cyanide <=> Hydrogen sulfide + 3-Cyano-L-alanine (R03524, EC 4.4.1.9). Catalysed by L-3-cyanoalanine synthase/ cysteine synthase: 101512608.
- 3-Cyano-L-alanine => L-Aspartate. 3-Cyano-L-alanine + 2 H2O <=> L-Aspartate + Ammonia (R00486, EC 3.5.5.4). Catalysed by beta-cyano-L-alanine hydratase/nitrilase: 101500877.
- L-Asparagine => L-Aspartate. L-Asparagine + H2O <=> L-Aspartate + Ammonia (R00485, EC 3.5.1.1). Catalysed by L-asparaginase / beta-aspartyl-peptidase: 101492649, 101507008, 101510278.
- 3-Cyano-L-alanine => L-Asparagine. L-Asparagine <=> 3-Cyano-L-alanine + H2O (R01267, EC 3.5.5.4, 4.2.1.65). Catalysed by beta-cyano-L-alanine hydratase/nitrilase: 101500877.
- 3-Cyano-L-alanine => gamma-Glutamyl-beta-cyanoalanine. 3-Cyano-L-alanine + L-Glutamate <=> gamma-Glutamyl-beta-cyanoalanine + H2O (R03970, EC 2.3.2.2). Catalysed by gamma-glutamyltranspeptidase / glutathione hydrolase / leukotriene-C4 hydrolase: 101497698, 101505686.
- 3-Aminopropiononitrile => gamma-Glutamyl-beta-aminopropiononitrile. 3-Aminopropiononitrile + L-Glutamate <=> gamma-Glutamyl-beta-aminopropiononitrile + H2O (R03971, EC 2.3.2.2). Catalysed by gamma-glutamyltranspeptidase / glutathione hydrolase / leukotriene-C4 hydrolase: 101497698, 101505686.
- Dhurrin => (S)-4-Hydroxymandelonitrile. Dhurrin + H2O <=> (S)-4-Hydroxymandelonitrile + beta-D-Glucose (R10035, EC 3.2.1.21). Catalysed by beta-glucosidase: 101488394, 101488720, 101490630, 101491385, 101491699, 101492014, 101492350, 101492683, 101497475, 101500576, 101501237, 101501627, Bglc-2 (101501940), 101503713, 101503882, 101506028, 101506664, 101507775, 101509435, 101511695, 101512862, 101513528, 101514769, 101515176, 101515322, 105851087; beta-glucosidase: 101494644, 101495037, 101507341, 101507649, 101510720, 101513999, 101514797, 113785395; beta-glucosidase: 101490358, 101492242, 101501316, 101510414.
- Glycine <=> L-Serine. 5,10-Methylenetetrahydrofolate + Glycine + H2O <=> Tetrahydrofolate + L-Serine (R00945, EC 2.1.2.1). Catalysed by glycine hydroxymethyltransferase: 101491885, 101493761, 101497644, 101505991, 101507995, 101510206, 101512432, 101514249.
- Mandelonitrile => Hydrogen cyanide. Mandelonitrile <=> Hydrogen cyanide + Benzaldehyde (R01767, EC 4.1.2.10). Catalysed by (R)-mandelonitrile lyase: 101508164.
- Prunasin => Mandelonitrile. Prunasin + H2O <=> Mandelonitrile + D-Glucose (R02558, EC 3.2.1.21). Catalysed by beta-glucosidase: 101488394, 101488720, 101490630, 101491385, 101491699, 101492014, 101492350, 101492683, 101497475, 101500576, 101501237, 101501627, Bglc-2, 101503713, 101503882, 101506028, 101506664, 101507775, 101509435, 101511695, 101512862, 101513528, 101514769, 101515176, 101515322, 105851087; beta-glucosidase: 101494644, 101495037, 101507341, 101507649, 101510720, 101513999, 101514797, 113785395; beta-glucosidase: 101490358, 101492242, 101501316, 101510414.
- Amygdalin => Prunasin. Prunasin + D-Glucose <=> Amygdalin + H2O (R02985, EC 3.2.1.21). Catalysed by beta-glucosidase: 101488394, 101488720, 101490630, 101491385, 101491699, 101492014, 101492350, 101492683, 101497475, 101500576, 101501237, 101501627, Bglc-2, 101503713, 101503882, 101506028, 101506664, 101507775, 101509435, 101511695, 101512862, 101513528, 101514769, 101515176, 101515322, 105851087; beta-glucosidase: 101494644, 101495037, 101507341, 101507649, 101510720, 101513999, 101514797, 113785395; beta-glucosidase: 101490358, 101492242, 101501316, 101510414.
- Lotaustralin => (2R)-2-Hydroxy-2-methylbutanenitrile. Lotaustralin + H2O <=> (2R)-2-Hydroxy-2-methylbutanenitrile + beta-D-Glucose (R10039, EC 3.2.1.21). Catalysed by beta-glucosidase: 101488394, 101488720, 101490630, 101491385, 101491699, 101492014, 101492350, 101492683, 101497475, 101500576, 101501237, 101501627, Bglc-2, 101503713, 101503882, 101506028, 101506664, 101507775, 101509435, 101511695, 101512862, 101513528, 101514769, 101515176, 101515322, 105851087; beta-glucosidase: 101494644, 101495037, 101507341, 101507649, 101510720, 101513999, 101514797, 113785395; beta-glucosidase: 101490358, 101492242, 101501316, 101510414.
- Linamarin => Acetone cyanohydrin. Linamarin + H2O <=> Acetone cyanohydrin + beta-D-Glucose (R10040, EC 3.2.1.21). Catalysed by beta-glucosidase: 101488394, 101488720, 101490630, 101491385, 101491699, 101492014, 101492350, 101492683, 101497475, 101500576, 101501237, 101501627, Bglc-2, 101503713, 101503882, 101506028, 101506664, 101507775, 101509435, 101511695, 101512862, 101513528, 101514769, 101515176, 101515322, 105851087; beta-glucosidase: 101494644, 101495037, 101507341, 101507649, 101510720, 101513999, 101514797, 113785395; beta-glucosidase: 101490358, 101492242, 101501316, 101510414.
